Lysine biosynthesis - Saccharolobus solfataricus P2
KEGG pathway sso00300
Organism: Saccharolobus solfataricus P2 (Prokaryotes > Archaea > Thermoproteota > Saccharolobus)
Genes are placed on KEGG's reference pathway by orthology. The organism may not use every step.
Class: Metabolism > Amino acid metabolism

Lysine biosynthesis, mediated by LysW, 2-aminoadipate => lysine (module M00031, complete in this genome)
1) L-2-Aminoadipate => LysW-gamma-L-alpha-aminoadipate. L-2-Aminoadipate + alpha-Aminoadipate carrier protein LysW + ATP <=> LysW-gamma-L-alpha-aminoadipate + ADP + Orthophosphate (R09775, EC 6.3.2.43). Catalysed by [lysine-biosynthesis-protein LysW]---L-2-aminoadipate ligase: rimK-1 (SSO0159).
2) LysW-gamma-L-alpha-aminoadipate => LysW-gamma-L-alpha-aminoadipyl 6-phosphate. LysW-gamma-L-alpha-aminoadipate + ATP <=> LysW-gamma-L-alpha-aminoadipyl 6-phosphate + ADP (R09776, EC 2.7.2.17). Catalysed by [amino group carrier protein]-L-2-aminoadipate/L-glutamate 6-kinase: argB (SSO0156).
3) LysW-gamma-L-alpha-aminoadipyl 6-phosphate => LysW-gamma-L-alpha-aminoadipate 6-semialdehyde. LysW-gamma-L-alpha-aminoadipyl 6-phosphate + NADPH + H+ <=> LysW-gamma-L-alpha-aminoadipate 6-semialdehyde + NADP+ + Orthophosphate (R09777, EC 1.2.1.103). Catalysed by [amino group carrier protein]-6-phospho-L-2-aminoadipate/5-phospho-L-glutamate reductase: argC (SSO0155).
4) LysW-gamma-L-alpha-aminoadipate 6-semialdehyde => LysW-gamma-L-lysine. LysW-gamma-L-alpha-aminoadipate 6-semialdehyde + L-Glutamate <=> LysW-gamma-L-lysine + 2-Oxoglutarate (R09778, EC 2.6.1.118). Catalysed by [amino-group carrier protein]-gamma-(L-lysyl/L-ornithyl)-L-glutamate aminotransferase: argD (SSO0160).
5) LysW-gamma-L-lysine => L-Lysine. LysW-gamma-L-lysine + H2O <=> L-Lysine + alpha-Aminoadipate carrier protein LysW (R09779, EC 3.5.1.130). Catalysed by [amino group carrier protein]-lysine/ornithine hydrolase: SSO0162.

Further reactions
2-Oxoadipate <=> L-2-Aminoadipate. L-2-Aminoadipate + 2-Oxoglutarate <=> 2-Oxoadipate + L-Glutamate (R01939, EC 2.6.1.39). Catalysed by 2-aminoadipate transaminase: aspB-1 (SSO0104).
L-Aspartate => 4-Phospho-L-aspartate. ATP + L-Aspartate <=> ADP + 4-Phospho-L-aspartate (R00480, EC 2.7.2.4). Catalysed by aspartate kinase: akH (SSO0876).
4-Phospho-L-aspartate => L-Aspartate 4-semialdehyde. L-Aspartate 4-semialdehyde + Orthophosphate + NADP+ <=> 4-Phospho-L-aspartate + NADPH + H+ (R02291, EC 1.2.1.11). Catalysed by aspartate-semialdehyde dehydrogenase: asd-1 (SSO0874).
L-Aspartate 4-semialdehyde => (2S,4S)-4-Hydroxy-2,3,4,5-tetrahydrodipicolinate. L-Aspartate 4-semialdehyde + Pyruvate <=> (2S,4S)-4-Hydroxy-2,3,4,5-tetrahydrodipicolinate + H2O (R10147, EC 4.3.3.7). Catalysed by 4-hydroxy-tetrahydrodipicolinate synthase: dapA-1 (SSO2274), dapA-2 (SSO3035), dapA-3 (SSO3072).
N-Succinyl-LL-2,6-diaminoheptanedioate => LL-2,6-Diaminoheptanedioate. N-Succinyl-LL-2,6-diaminoheptanedioate + H2O <=> Succinate + LL-2,6-Diaminoheptanedioate (R02734, EC 3.5.1.18). Catalysed by succinyl-diaminopimelate desuccinylase: argE-2 (SSO1007), dapE (SSO1538).
L-Homoserine <=> L-Aspartate 4-semialdehyde. L-Homoserine + NAD+ <=> L-Aspartate 4-semialdehyde + NADH + H+ (R01773, EC 1.1.1.3). Catalysed by homoserine dehydrogenase: thrA_hom (SSO0657).
L-Homoserine <=> L-Aspartate 4-semialdehyde. L-Homoserine + NADP+ <=> L-Aspartate 4-semialdehyde + NADPH + H+ (R01775, EC 1.1.1.3). Catalysed by homoserine dehydrogenase: thrA_hom.

Other genes on the map
SSO5317: Conserved hypothetical protein [K05826]

Compounds on the reference map, across all species
Acetyl-CoA; 2-Oxoglutarate; L-Lysine; L-Aspartate; L-Homoserine; 2-Oxoadipate; L-Aspartate 4-semialdehyde; N6-(L-1,3-Dicarboxypropyl)-L-lysine; LL-2,6-Diaminoheptanedioate; meso-2,6-Diaminoheptanedioate; L-2-Aminoadipate; (R)-2-Hydroxybutane-1,2,4-tricarboxylate; 4-Phospho-L-aspartate; L-2-Amino-6-oxoheptanedioate; 2,3,4,5-Tetrahydrodipicolinate; (Z)-But-1-ene-1,2,4-tricarboxylate; L-2-Aminoadipate 6-semialdehyde; N6-Acetyl-LL-2,6-diaminoheptanedioate; N-Succinyl-LL-2,6-diaminoheptanedioate; N-Succinyl-2-L-amino-6-oxoheptanedioate; UDP-N-acetylmuramoyl-L-alanyl-gamma-D-glutamyl-meso-2,6-diaminopimelate; UDP-N-acetylmuramoyl-L-alanyl-D-glutamyl-6-carboxy-L-lysyl-D-alanyl-D-alanine; alpha-Aminoadipoyl-S-acyl enzyme; N-Acetyl-L-2-amino-6-oxopimelate; L-2-Aminoadipate adenylate; Homoisocitrate; L-Pyrrolysine; LysW-gamma-L-alpha-aminoadipate; LysW-gamma-L-alpha-aminoadipyl 6-phosphate; LysW-gamma-L-alpha-aminoadipate 6-semialdehyde; LysW-gamma-L-lysine; (2S,4S)-4-Hydroxy-2,3,4,5-tetrahydrodipicolinate; (2R,3R)-3-Methylornithine; (2R,3R)-3-Methylornithinyl-N6-lysine; (2R,3R)-3-Methylglutamyl-5-semialdehyde-N6-lysine

Modules complete in this genome
Lysine biosynthesis, mediated by LysW, 2-aminoadipate => lysine (M00031)

Related pathways
Glycolysis / Gluconeogenesis; Citrate cycle (TCA cycle); Alanine, aspartate and glutamate metabolism; Glycine, serine and threonine metabolism; Lysine degradation; Pyruvate metabolism
